Target: Igkv13-85
Organism: Mus musculus (translated from human by orthology)
Evidence: text mining, prediction, high-throughput screens or automatic expansion of pathway diagrams; not curated as such by hand
Identifier: A0A075B666

Text-mined or predicted regulation:
Transcription factors without a cited paper, each regulates transcription of Igkv13-85: Ctcf, Egr1, Foxa1 [PAZAR, DoRothEA confidence D]